Purine and Pyrimidine Biosynthesis in Lactobacillus mellis Hon2
Subsystem of EMBL GEMs Lactobacillus mellis Hon2, a genome-scale metabolic model of Lactobacillus mellis Hon2. It holds 20 reactions and 14 genes.
The model file names no subsystems; reactions are grouped by the subsystem or pathway that their identifiers have in BiGG, VMH, KEGG or MetaCyc, so a group may be only a fragment of its pathway.

reaction | equation | compartment | EC | gene rule | PMID
AIRC3: Phosphoribosylaminoimidazole carboxylase (mutase rxn) | 5-amino-1-(5-phospho-D-ribosyl)imidazole-4-carboxylate <=> 5-phosphoribosyl-5-carboxyaminoimidazole | cytosol | 5.4.99.18 | - | -
AIRSK: Aminoimidazole riboside kinase | ATP + Aminoimidazole-riboside => ADP + 5-amino-1-(5-phospho-D-ribosyl)imidazole + H+ | cytosol | - | - | -
AIRC2: Phosphoribosylaminoimidazole carboxylase | 5-amino-1-(5-phospho-D-ribosyl)imidazole + ATP + Bicarbonate => 5-phosphoribosyl-5-carboxyaminoimidazole + ADP + H+ + Phosphate | cytosol | 6.3.4.18 | WP_084232627.1 | -
ASPCT: Aspartate carbamoyltransferase | L-Aspartate + Carbamoyl phosphate => N-Carbamoyl-L-aspartate + H+ + Phosphate | cytosol | 2.1.3.2 | WP_045923149.1 | -
DHORTS: Dihydroorotase | (S)-Dihydroorotate + H2O <=> N-Carbamoyl-L-aspartate + H+ | cytosol | 3.5.2.3 | WP_045923148.1 | -
CTPS2: CTP synthase (glutamine) | ATP + L-Glutamine + H2O + UTP => ADP + CTP + L-Glutamate + 2 H+ + Phosphate | cytosol | 6.3.4.2 | WP_045922198.1 | -
DHORD2: Dihydoorotic acid dehydrogenase (quinone8) | (S)-Dihydroorotate + Ubiquinone-8 => Orotate + Ubiquinol-8 | cytosol | - | - | -
ORPT: Orotate phosphoribosyltransferase | Orotidine 5'-phosphate + Diphosphate <=> Orotate + 5-Phospho-alpha-D-ribose 1-diphosphate | cytosol | 2.4.2.10 | WP_045921991.1 | -
OMPDC: Orotidine-5'-phosphate decarboxylase | H+ + Orotidine 5'-phosphate => CO2 + UMP | cytosol | 4.1.1.23 | WP_045921992.1 | -
PRASCSi: Phosphoribosylaminoimidazolesuccinocarboxamide synthase | 5-amino-1-(5-phospho-D-ribosyl)imidazole-4-carboxylate + L-Aspartate + ATP => (S)-2-[5-Amino-1-(5-phospho-D-ribosyl)imidazole-4-carboxamido]succinate + ADP + H+ + Phosphate | cytosol | 6.3.2.6 | - | -
ADSL2r: Adenylosuccinate lyase | (S)-2-[5-Amino-1-(5-phospho-D-ribosyl)imidazole-4-carboxamido]succinate <=> 5-Amino-1-(5-Phospho-D-ribosyl)imidazole-4-carboxamide + Fumarate | cytosol | 4.3.2.2 | WP_045923112.1 | -
AICART: Phosphoribosylaminoimidazolecarboxamide formyltransferase | 10-Formyltetrahydrofolate + 5-Amino-1-(5-Phospho-D-ribosyl)imidazole-4-carboxamide <=> 5-Formamido-1-(5-phospho-D-ribosyl)imidazole-4-carboxamide + 5,6,7,8-Tetrahydrofolate | cytosol | 2.1.2.3 | - | -
IMPC: IMP cyclohydrolase | H2O + IMP <=> 5-Formamido-1-(5-phospho-D-ribosyl)imidazole-4-carboxamide | cytosol | 3.5.4.10 | - | -
ADSL1r: Adenylsuccinate lyase | N6-(1,2-Dicarboxyethyl)-AMP <=> AMP + Fumarate | cytosol | 4.3.2.2 | WP_045923112.1 | -
ADSS: Adenylosuccinate synthase | L-Aspartate + GTP + IMP => N6-(1,2-Dicarboxyethyl)-AMP + GDP + 2 H+ + Phosphate | cytosol | 6.3.4.4 | WP_045921952.1 | -
GK2: Guanylate kinase  GMPdATP | DATP + GMP <=> DADP + GDP | cytosol | 2.7.4.8 | WP_045922485.1 or WP_045923317.1 | -
GMPR: GMP reductase | GMP + 2 H+ + NADPH => IMP + NADP+ + Ammonium | cytosol | 1.7.1.7 | WP_045923050.1 | -
IMPD: IMP dehydrogenase | H2O + IMP + NAD+ => H+ + NADH + Xanthosine 5'-phosphate | cytosol | 1.1.1.205 | WP_045922117.1 | -
GMPS: GMP synthase | ATP + Ammonium + Xanthosine 5'-phosphate => AMP + GMP + 2 H+ + Diphosphate | cytosol | 6.3.5.2 | WP_045922783.1 | -
GMPS2: GMP synthase | ATP + L-Glutamine + H2O + Xanthosine 5'-phosphate => AMP + L-Glutamate + GMP + 2 H+ + Diphosphate | cytosol | 6.3.5.2 | WP_045922783.1 or WP_045923433.1 | -